Organism: Ketogulonicigenium vulgare Y25, genome GCF_000164885.1 (Alphaproteobacteria); 12 of 16 orthologous groups of one pathway present.

- RsmA, 16S rRNA A1518 and A1519 N6-dimethyltransferase RsmA/KsgA/DIM1 (COG0030; EC 2.1.1.182): EIO_RS08235 (WP_013384457.1, 281 aa)
- RsmB, 16S rRNA C967 or C1407 C5-methylase, RsmB/RsmF family (COG0144; EC 2.1.1.176): EIO_RS06350 (WP_013384083.1, 390 aa), EIO_RS11740 (WP_013385115.1, 417 aa)
- RsmC, 16S rRNA G1207 or 23S rRNA G1835 methylase RsmC/RlmG (COG2813; EC 2.1.1.172;EC 2.1.1.174): EIO_RS04455 (WP_013383708.1, 332 aa)
- RsmD, 16S rRNA G966 N2-methylase RsmD (COG0742; EC 2.1.1.171): EIO_RS02410 (WP_013383306.1, 193 aa)
- RsmE, 16S rRNA U1498 N3-methylase RsmE (COG1385; EC 2.1.1.193): EIO_RS02830 (WP_013383391.1, 244 aa)
- RsmG, 16S rRNA G527 N7-methylase RsmG (COG0357; EC 2.1.1.170): EIO_RS13575 (WP_013385473.1, 207 aa)
- RmsH, 16S rRNA C1402 N4-methylase RsmH (COG0275; EC 2.1.1.199): EIO_RS01940 (WP_013383217.1, 328 aa)
- RsmI, 16S rRNA C1402 (ribose-2'-O) methylase RsmI (COG0313; EC 2.1.1.198): EIO_RS01170 (WP_013383075.1, 285 aa)
- RimM, 16S rRNA maturation factor RimM (COG0806): EIO_RS00415 (WP_013382928.1, 168 aa)
- RsuA, 16S rRNA U516 or 23S rRNA U2605 pseudouridylate synthase RsuA (COG1187; EC 5.4.99.19): EIO_RS10515 (WP_013384878.1, 649 aa)
- YbeY, 16S rRNA maturation RNase YbeY (COG0319): EIO_RS03645 (WP_013383551.1, 165 aa)
- RlmE, 16S rRNA U1369 methylase RlmE/FtsJ (COG0293): EIO_RS08395 (WP_013384488.1, 249 aa)
Not found in this genome: IMP4 (COG2136), Nop10 (COG2260), Tsr3 (COG2042), GAR1 (COG3277)

Pathway or system: 16S rRNA modification.
